Pathway: One carbon pool by folate - Agrilutibacter terrestris
KEGG pathway lsx00670
Organism: Agrilutibacter terrestris (Prokaryotes > Bacteria > other Gammaproteobacteria > Agrilutibacter)
Genes are placed on KEGG's reference pathway by orthology. The organism may not use every step.
Class: Metabolism > Metabolism of cofactors and vitamins

Cysteine biosynthesis, homocysteine + serine => cysteine (module M00338, complete in this genome)
(1) L-Serine + L-Homocysteine => L-Cystathionine. L-Serine + L-Homocysteine <=> L-Cystathionine + H2O (R01290, EC 4.2.1.22). Catalysed by cystathionine beta-synthase: H8B22_04235.
(2) L-Cystathionine => L-Cysteine. L-Cystathionine + H2O <=> L-Cysteine + Ammonia + 2-Oxobutanoate (R01001, EC 4.4.1.1). Catalysed by cystathionine gamma-lyase: H8B22_04220.

Methionine degradation (module M00035, partly present)
(1) L-Methionine => S-Adenosyl-L-methionine. Orthophosphate + Diphosphate + S-Adenosyl-L-methionine <=> ATP + L-Methionine + H2O (R00177, EC 2.5.1.6). Catalysed by S-adenosylmethionine synthetase: H8B22_09895.
(2) S-Adenosyl-L-methionine => S-Adenosyl-L-homocysteine. Reaction R04858. No gene is listed for this step.
(3) S-Adenosyl-L-homocysteine => L-Homocysteine. S-Adenosyl-L-homocysteine + H2O <=> Adenosine + L-Homocysteine (R00192, EC 3.13.2.1). Catalysed by adenosylhomocysteinase: H8B22_09890.
(4) L-Serine + L-Homocysteine => L-Cystathionine. Reaction R01290 (H8B22_04235), as in step 1 of module M00338.

C1-unit interconversion, prokaryotes (module M00140, partly present)
(1) Tetrahydrofolate <=> 5,10-Methylenetetrahydrofolate. 5,10-Methylenetetrahydrofolate + Glycine + H2O <=> Tetrahydrofolate + L-Serine (R00945, EC 2.1.2.1). Catalysed by glycine hydroxymethyltransferase: H8B22_03885.
(2) 5,10-Methylenetetrahydrofolate <=> 5,10-Methenyltetrahydrofolate. 5,10-Methylenetetrahydrofolate + NADP+ <=> 5,10-Methenyltetrahydrofolate + NADPH (R01220, EC 1.5.1.5). Catalysed by methylenetetrahydrofolate dehydrogenase (NADP+) / methenyltetrahydrofolate cyclohydrolase: folD (H8B22_14595).
(3) 5,10-Methenyltetrahydrofolate <=> 10-Formyltetrahydrofolate. 5,10-Methenyltetrahydrofolate + H2O <=> 10-Formyltetrahydrofolate + H+ (R01655, EC 3.5.4.9). Catalysed by methylenetetrahydrofolate dehydrogenase (NADP+) / methenyltetrahydrofolate cyclohydrolase: folD.
(4) 10-Formyltetrahydrofolate <=> Tetrahydrofolate. Reaction R00943. No gene is listed for this step.

Further reactions
  5-Methyltetrahydrofolate <=> Tetrahydrofolate. 5-Methyltetrahydrofolate + L-Homocysteine <=> Tetrahydrofolate + L-Methionine (R00946, EC 2.1.1.13). Catalysed by 5-methyltetrahydrofolate--homocysteine methyltransferase: H8B22_00740, metH (H8B22_00745).
  Tetrahydrofolate <=> 5,10-Methylenetetrahydrofolate. [Protein]-S8-aminomethyldihydrolipoyllysine + Tetrahydrofolate <=> Dihydrolipoylprotein + 5,10-Methylenetetrahydrofolate + Ammonia (R04125, EC 2.1.2.10). Catalysed by glycine cleavage system T protein (aminomethyltransferase): gcvT (H8B22_09990).
  5,10-Methylenetetrahydrofolate <=> Dihydrofolate. dUMP + 5,10-Methylenetetrahydrofolate <=> Dihydrofolate + dTMP (R02101, EC 2.1.1.45). Catalysed by thymidylate synthase: H8B22_03185.
  Dihydrofolate <=> Tetrahydrofolate. Tetrahydrofolate + NAD+ <=> Dihydrofolate + NADH + H+ (R00936, EC 1.5.1.3). Catalysed by dihydrofolate reductase: H8B22_03180.
  Dihydrofolate <=> Tetrahydrofolate. Tetrahydrofolate + NADP+ <=> Dihydrofolate + NADPH + H+ (R00939, EC 1.5.1.3). Catalysed by dihydrofolate reductase: H8B22_03180.
  5,10-Methylenetetrahydrofolate => 5-Methyltetrahydrofolate. 5-Methyltetrahydrofolate + NAD+ <=> 5,10-Methylenetetrahydrofolate + NADH + H+ (R07168, EC 1.5.1.54). Catalysed by methylenetetrahydrofolate reductase (NADH): metF (H8B22_09885).
  5,10-Methenyltetrahydrofolate => Folinic acid. Folinic acid <=> 5,10-Methenyltetrahydrofolate + H2O (R02300, EC 2.1.2.10). Catalysed by glycine cleavage system T protein (aminomethyltransferase): gcvT.
  Folinic acid => 5,10-Methenyltetrahydrofolate. ATP + Folinic acid + H+ <=> ADP + Orthophosphate + 5,10-Methenyltetrahydrofolate (R02301, EC 6.3.3.2). Catalysed by 5-formyltetrahydrofolate cyclo-ligase: H8B22_04645.
  5,10-Methenyltetrahydrofolate => Tetrahydrofolate. 5'-Phosphoribosylglycinamide + 5,10-Methenyltetrahydrofolate + H2O <=> 5'-Phosphoribosyl-N-formylglycinamide + Tetrahydrofolate (R04326, EC 2.1.2.2). Catalysed by phosphoribosylglycinamide formyltransferase 1: H8B22_02770.
  10-Formyltetrahydrofolate => Tetrahydrofolate. 10-Formyltetrahydrofolate + H2O <=> Formate + Tetrahydrofolate (R00944, EC 3.5.1.10). Catalysed by formyltetrahydrofolate deformylase: purU (H8B22_12560).
  10-Formyltetrahydrofolate <=> Tetrahydrofolate. 10-Formyltetrahydrofolate + 5'-Phosphoribosylglycinamide <=> Tetrahydrofolate + 5'-Phosphoribosyl-N-formylglycinamide (R04325, EC 2.1.2.2). Catalysed by phosphoribosylglycinamide formyltransferase 1: H8B22_02770.
  10-Formyltetrahydrofolate <=> Tetrahydrofolate. 10-Formyltetrahydrofolate + 1-(5'-Phosphoribosyl)-5-amino-4-imidazolecarboxamide <=> Tetrahydrofolate + 1-(5'-Phosphoribosyl)-5-formamido-4-imidazolecarboxamide (R04560, EC 2.1.2.3). Catalysed by phosphoribosylaminoimidazolecarboxamide formyltransferase / IMP cyclohydrolase: purH (H8B22_05090).
  Folate => Tetrahydrofolate. Tetrahydrofolate + 2 NAD+ <=> Folate + 2 NADH + 2 H+ (R00937, EC 1.5.1.3). Catalysed by dihydrofolate reductase: H8B22_03180.
  Folate => Tetrahydrofolate. Tetrahydrofolate + 2 NADP+ <=> Folate + 2 NADPH + 2 H+ (R00940, EC 1.5.1.3). Catalysed by dihydrofolate reductase: H8B22_03180.
  Folate <=> Dihydrofolate. Dihydrofolate + NAD+ <=> Folate + NADH + H+ (R02235, EC 1.5.1.3). Catalysed by dihydrofolate reductase: H8B22_03180.
  Folate <=> Dihydrofolate. Dihydrofolate + NADP+ <=> Folate + NADPH + H+ (R02236, EC 1.5.1.3). Catalysed by dihydrofolate reductase: H8B22_03180.

Other genes on the map
  lpdA (H8B22_00870): dihydrolipoyl dehydrogenase [K00382; EC 1.8.1.4]
  lpdA (H8B22_05440): dihydrolipoyl dehydrogenase [K00382; EC 1.8.1.4]
  gcvH (H8B22_09995): glycine cleavage system protein GcvH [K02437]
  gcvP (H8B22_11305): aminomethyl-transferring glycine dehydrogenase [K00281; EC 1.4.4.2]

Compounds on the reference map, across all species
ATP; S-Adenosyl-L-methionine; S-Adenosyl-L-homocysteine; Glycine; L-Serine; L-Methionine; L-Cysteine; Tetrahydrofolate; Choline; 5,10-Methylenetetrahydrofolate; L-Homocysteine; Adenosine; Sarcosine; 10-Formyltetrahydrofolate; dTMP; dUMP; Dihydrofolate; 5-Methyltetrahydrofolate; 5,10-Methenyltetrahydrofolate; Folate; Betaine aldehyde; 5-Formiminotetrahydrofolate; Betaine; N,N-Dimethylglycine; L-Cystathionine; Folinic acid

Modules complete in this genome
  Tetrahydrofolate biosynthesis, GTP => THF (M00126)
  Cysteine biosynthesis, homocysteine + serine => cysteine (M00338)
  Glycine cleavage system (M00621)

Related pathways
  Glycine, serine and threonine metabolism; Cysteine and methionine metabolism; Folate biosynthesis
